Glycerophospholipid metabolism in Saccharomyces eubayanus (part 7 of 8)
Subsystem of ecModel_batch_curated (Yeast-Species-GEMs, ec_Saccharomyces_eubayanus_GEM), a genome-scale metabolic model of Saccharomyces eubayanus. It holds 910 reactions and 41 genes.

- cardiolipin (1-16:0, 2-16:1, 3-18:1, 4-16:1) + 1-acylglycerophosphocholine (16:0) → monolysocardiolipin (1-16:0, 2-16:1, 4-16:1) + phosphatidylcholine (1-16:0, 2-18:1) in the mitochondrial membrane. MLCL (1-16:0, 2-16:1, 4-16:1):PC (1-16:0, 2-18:1) acyltransferase, mitochondrial membrane (reversible) (EC 2.3.1.23), encoded by A0A0L8RAH6_SACEU.
- monolysocardiolipin (1-16:0, 2-16:1, 4-16:1) + phosphatidylcholine (1-16:0, 2-16:1) → cardiolipin (1-16:0, 2-16:1, 3-16:1, 4-16:1) + 1-acylglycerophosphocholine (16:0) in the mitochondrial membrane. MLCL (1-16:0, 2-16:1, 4-16:1):PC (1-16:0, 2-16:1) acyltransferase, mitochondrial membrane (EC 2.3.1.23), encoded by A0A0L8RAH6_SACEU.
- H2O + cardiolipin (1-16:0, 2-16:1, 3-16:1, 4-16:1) → H+ + palmitate + monolysocardiolipin (2-16:1, 3-16:1, 4-16:1) in the mitochondrial membrane. CL (1-16:0, 2-16:1, 3-16:1, 4-16:1) phospholipase (1-position), mitochondrial membrane (EC 3.5.1.-), encoded by A0A0L8RJS3_SACEU.
- cardiolipin (1-16:0, 2-16:1, 3-16:1, 4-16:1) + 1-acylglycerophosphocholine (16:0) → monolysocardiolipin (1-16:0, 2-16:1, 4-16:1) + phosphatidylcholine (1-16:0, 2-16:1) in the mitochondrial membrane. MLCL (1-16:0, 2-16:1, 4-16:1):PC (1-16:0, 2-16:1) acyltransferase, mitochondrial membrane (reversible) (EC 2.3.1.23), encoded by A0A0L8RAH6_SACEU.
- monolysocardiolipin (1-16:0, 2-16:1, 4-16:1) + phosphatidylcholine (1-16:1, 2-16:1) → cardiolipin (1-16:0, 2-16:1, 3-16:1, 4-16:1) + 1-acylglycerophosphocholine (16:1) in the mitochondrial membrane. MLCL (1-16:0, 2-16:1, 4-16:1):PC (1-16:1, 2-16:1) acyltransferase, mitochondrial membrane (EC 2.3.1.23), encoded by A0A0L8RAH6_SACEU.
- cardiolipin (1-16:0, 2-16:1, 3-16:1, 4-16:1) + 1-acylglycerophosphocholine (16:1) → monolysocardiolipin (1-16:0, 2-16:1, 4-16:1) + phosphatidylcholine (1-16:1, 2-16:1) in the mitochondrial membrane. MLCL (1-16:0, 2-16:1, 4-16:1):PC (1-16:1, 2-16:1) acyltransferase, mitochondrial membrane (reversible) (EC 2.3.1.23), encoded by A0A0L8RAH6_SACEU.
- monolysocardiolipin (1-16:0, 2-16:1, 4-16:1) + phosphatidylcholine (1-18:0, 2-16:1) → cardiolipin (1-16:0, 2-16:1, 3-16:1, 4-16:1) + 1-acylglycerophosphocholine (18:0) in the mitochondrial membrane. MLCL (1-16:0, 2-16:1, 4-16:1):PC (1-18:0, 2-16:1) acyltransferase, mitochondrial membrane (EC 2.3.1.23), encoded by A0A0L8RAH6_SACEU.
- cardiolipin (1-16:0, 2-16:1, 3-16:1, 4-16:1) + 1-acylglycerophosphocholine (18:0) → monolysocardiolipin (1-16:0, 2-16:1, 4-16:1) + phosphatidylcholine (1-18:0, 2-16:1) in the mitochondrial membrane. MLCL (1-16:0, 2-16:1, 4-16:1):PC (1-18:0, 2-16:1) acyltransferase, mitochondrial membrane (reversible) (EC 2.3.1.23), encoded by A0A0L8RAH6_SACEU.
- monolysocardiolipin (1-16:0, 2-16:1, 4-16:1) + phosphatidylcholine (1-18:1, 2-16:1) → cardiolipin (1-16:0, 2-16:1, 3-16:1, 4-16:1) + 1-acylglycerophosphocholine (18:1) in the mitochondrial membrane. MLCL (1-16:0, 2-16:1, 4-16:1):PC (1-18:1, 2-16:1) acyltransferase, mitochondrial membrane (EC 2.3.1.23), encoded by A0A0L8RAH6_SACEU.
- cardiolipin (1-16:0, 2-16:1, 3-16:1, 4-16:1) + 1-acylglycerophosphocholine (18:1) → monolysocardiolipin (1-16:0, 2-16:1, 4-16:1) + phosphatidylcholine (1-18:1, 2-16:1) in the mitochondrial membrane. MLCL (1-16:0, 2-16:1, 4-16:1):PC (1-18:1, 2-16:1) acyltransferase, mitochondrial membrane (reversible) (EC 2.3.1.23), encoded by A0A0L8RAH6_SACEU.
- monolysocardiolipin (1-16:0, 2-16:1, 4-16:1) + phosphatidylcholine (1-16:0, 2-18:1) → cardiolipin (1-16:0, 2-16:1, 3-18:1, 4-16:1) + 1-acylglycerophosphocholine (16:0) in the mitochondrial membrane. MLCL (1-16:0, 2-16:1, 4-16:1):PC (1-16:0, 2-18:1) acyltransferase, mitochondrial membrane (EC 2.3.1.23), encoded by A0A0L8RAH6_SACEU.
- cardiolipin (1-16:0, 2-16:1, 3-18:1, 4-16:1) + 1-acylglycerophosphocholine (16:1) → monolysocardiolipin (1-16:0, 2-16:1, 4-16:1) + phosphatidylcholine (1-16:1, 2-18:1) in the mitochondrial membrane. MLCL (1-16:0, 2-16:1, 4-16:1):PC (1-16:1, 2-18:1) acyltransferase, mitochondrial membrane (reversible) (EC 2.3.1.23), encoded by A0A0L8RAH6_SACEU.
- monolysocardiolipin (1-16:0, 2-16:1, 4-16:1) + phosphatidylcholine (1-16:1, 2-18:1) → cardiolipin (1-16:0, 2-16:1, 3-18:1, 4-16:1) + 1-acylglycerophosphocholine (16:1) in the mitochondrial membrane. MLCL (1-16:0, 2-16:1, 4-16:1):PC (1-16:1, 2-18:1) acyltransferase, mitochondrial membrane (EC 2.3.1.23), encoded by A0A0L8RAH6_SACEU.
- cardiolipin (1-16:0, 2-16:1, 3-18:1, 4-16:1) + 1-acylglycerophosphocholine (18:0) → monolysocardiolipin (1-16:0, 2-16:1, 4-16:1) + phosphatidylcholine (1-18:0, 2-18:1) in the mitochondrial membrane. MLCL (1-16:0, 2-16:1, 4-16:1):PC (1-18:0, 2-18:1) acyltransferase, mitochondrial membrane (reversible) (EC 2.3.1.23), encoded by A0A0L8RAH6_SACEU.
- monolysocardiolipin (1-16:0, 2-16:1, 4-16:1) + phosphatidylcholine (1-18:1, 2-18:1) → cardiolipin (1-16:0, 2-16:1, 3-18:1, 4-16:1) + 1-acylglycerophosphocholine (18:1) in the mitochondrial membrane. MLCL (1-16:0, 2-16:1, 4-16:1):PC (1-18:1, 2-18:1) acyltransferase, mitochondrial membrane (EC 2.3.1.23), encoded by A0A0L8RAH6_SACEU.
- cardiolipin (1-16:0, 2-16:1, 3-18:1, 4-16:1) + 1-acylglycerophosphocholine (18:1) → monolysocardiolipin (1-16:0, 2-16:1, 4-16:1) + phosphatidylcholine (1-18:1, 2-18:1) in the mitochondrial membrane. MLCL (1-16:0, 2-16:1, 4-16:1):PC (1-18:1, 2-18:1) acyltransferase, mitochondrial membrane (reversible) (EC 2.3.1.23), encoded by A0A0L8RAH6_SACEU.
- monolysocardiolipin (2-18:1, 3-16:0, 4-18:1) + phosphatidylcholine (1-18:1, 2-18:1) → 1-acylglycerophosphocholine (18:1) + cardiolipin (1-18:1, 2-18:1, 3-16:0, 4-18:1) in the mitochondrial membrane. MLCL (2-18:1, 3-16:0, 4-18:1):PC (1-18:1, 2-18:1) acyltransferase, mitochondrial membrane (EC 2.3.1.23), encoded by A0A0L8RAH6_SACEU.
- 1-acylglycerophosphocholine (18:1) + cardiolipin (1-18:1, 2-18:1, 3-18:1, 4-16:1) → monolysocardiolipin (2-18:1, 3-18:1, 4-16:1) + phosphatidylcholine (1-18:1, 2-18:1) in the mitochondrial membrane. MLCL (2-18:1, 3-18:1, 4-16:1):PC (1-18:1, 2-18:1) acyltransferase, mitochondrial membrane (reversible) (EC 2.3.1.23), encoded by A0A0L8RAH6_SACEU.
- monolysocardiolipin (2-18:1, 3-16:1, 4-18:1) + phosphatidylcholine (1-18:1, 2-18:1) → 1-acylglycerophosphocholine (18:1) + cardiolipin (1-18:1, 2-18:1, 3-16:1, 4-18:1) in the mitochondrial membrane. MLCL (2-18:1, 3-16:1, 4-18:1):PC (1-18:1, 2-18:1) acyltransferase, mitochondrial membrane (EC 2.3.1.23), encoded by A0A0L8RAH6_SACEU.
- 1-acylglycerophosphocholine (18:1) + cardiolipin (1-18:1, 2-18:1, 3-16:0, 4-18:1) → monolysocardiolipin (2-18:1, 3-16:0, 4-18:1) + phosphatidylcholine (1-18:1, 2-18:1) in the mitochondrial membrane. MLCL (2-18:1, 3-16:0, 4-18:1):PC (1-18:1, 2-18:1) acyltransferase, mitochondrial membrane (reversible) (EC 2.3.1.23), encoded by A0A0L8RAH6_SACEU.
- monolysocardiolipin (1-16:0, 2-16:1, 4-18:1) + phosphatidylcholine (1-18:1, 2-18:1) → 1-acylglycerophosphocholine (18:1) + cardiolipin (1-16:0, 2-16:1, 3-18:1, 4-18:1) in the mitochondrial membrane. MLCL (1-16:0, 2-16:1, 4-18:1):PC (1-18:1, 2-18:1) acyltransferase, mitochondrial membrane (EC 2.3.1.23), encoded by A0A0L8RAH6_SACEU.
- 1-acylglycerophosphocholine (18:1) + cardiolipin (1-18:1, 2-18:1, 3-16:1, 4-18:1) → monolysocardiolipin (2-18:1, 3-16:1, 4-18:1) + phosphatidylcholine (1-18:1, 2-18:1) in the mitochondrial membrane. MLCL (2-18:1, 3-16:1, 4-18:1):PC (1-18:1, 2-18:1) acyltransferase, mitochondrial membrane (reversible) (EC 2.3.1.23), encoded by A0A0L8RAH6_SACEU.
- monolysocardiolipin (2-18:1, 3-16:1, 4-18:1) + phosphatidylcholine (1-16:0, 2-18:1) → 1-acylglycerophosphocholine (16:0) + cardiolipin (1-18:1, 2-18:1, 3-16:1, 4-18:1) in the mitochondrial membrane. MLCL (2-18:1, 3-16:1, 4-18:1):PC (1-16:0, 2-18:1) acyltransferase, mitochondrial membrane (EC 2.3.1.23), encoded by A0A0L8RAH6_SACEU.
- 1-acylglycerophosphocholine (16:0) + cardiolipin (1-18:1, 2-18:1, 3-16:1, 4-18:1) → monolysocardiolipin (2-18:1, 3-16:1, 4-18:1) + phosphatidylcholine (1-16:0, 2-18:1) in the mitochondrial membrane. MLCL (2-18:1, 3-16:1, 4-18:1):PC (1-16:0, 2-18:1) acyltransferase, mitochondrial membrane (reversible) (EC 2.3.1.23), encoded by A0A0L8RAH6_SACEU.
- monolysocardiolipin (2-18:1, 3-16:1, 4-18:1) + phosphatidylcholine (1-16:1, 2-18:1) → 1-acylglycerophosphocholine (16:1) + cardiolipin (1-18:1, 2-18:1, 3-16:1, 4-18:1) in the mitochondrial membrane. MLCL (2-18:1, 3-16:1, 4-18:1):PC (1-16:1, 2-18:1) acyltransferase, mitochondrial membrane (EC 2.3.1.23), encoded by A0A0L8RAH6_SACEU.
- 1-acylglycerophosphocholine (16:1) + cardiolipin (1-18:1, 2-18:1, 3-16:1, 4-18:1) → monolysocardiolipin (2-18:1, 3-16:1, 4-18:1) + phosphatidylcholine (1-16:1, 2-18:1) in the mitochondrial membrane. MLCL (2-18:1, 3-16:1, 4-18:1):PC (1-16:1, 2-18:1) acyltransferase, mitochondrial membrane (reversible) (EC 2.3.1.23), encoded by A0A0L8RAH6_SACEU.
- monolysocardiolipin (1-16:0, 2-16:1, 4-18:1) + phosphatidylcholine (1-16:1, 2-18:1) → 1-acylglycerophosphocholine (16:1) + cardiolipin (1-16:0, 2-16:1, 3-18:1, 4-18:1) in the mitochondrial membrane. MLCL (1-16:0, 2-16:1, 4-18:1):PC (1-16:1, 2-18:1) acyltransferase, mitochondrial membrane (EC 2.3.1.23), encoded by A0A0L8RAH6_SACEU.
- cardiolipin (1-16:0, 2-16:1, 3-16:1, 4-18:1) + 1-acylglycerophosphocholine (16:1) → monolysocardiolipin (1-16:0, 2-16:1, 4-18:1) + phosphatidylcholine (1-16:1, 2-16:1) in the mitochondrial membrane. MLCL (1-16:0, 2-16:1, 4-18:1):PC (1-16:1, 2-16:1) acyltransferase, mitochondrial membrane (reversible) (EC 2.3.1.23), encoded by A0A0L8RAH6_SACEU.
- monolysocardiolipin (1-16:0, 2-16:1, 4-18:1) + phosphatidylcholine (1-16:0, 2-16:1) → cardiolipin (1-16:0, 2-16:1, 3-16:1, 4-18:1) + 1-acylglycerophosphocholine (16:0) in the mitochondrial membrane. MLCL (1-16:0, 2-16:1, 4-18:1):PC (1-16:0, 2-16:1) acyltransferase, mitochondrial membrane (EC 2.3.1.23), encoded by A0A0L8RAH6_SACEU.
- H2O + cardiolipin (1-16:0, 2-16:1, 3-16:1, 4-18:1) → H+ + palmitate + monolysocardiolipin (2-16:1, 3-16:1, 4-18:1) in the mitochondrial membrane. CL (1-16:0, 2-16:1, 3-16:1, 4-18:1) phospholipase (1-position), mitochondrial membrane (EC 3.5.1.-), encoded by A0A0L8RJS3_SACEU.
- cardiolipin (1-16:0, 2-16:1, 3-16:1, 4-18:1) + 1-acylglycerophosphocholine (16:0) → monolysocardiolipin (1-16:0, 2-16:1, 4-18:1) + phosphatidylcholine (1-16:0, 2-16:1) in the mitochondrial membrane. MLCL (1-16:0, 2-16:1, 4-18:1):PC (1-16:0, 2-16:1) acyltransferase, mitochondrial membrane (reversible) (EC 2.3.1.23), encoded by A0A0L8RAH6_SACEU.
- monolysocardiolipin (1-16:0, 2-16:1, 4-18:1) + phosphatidylcholine (1-16:1, 2-16:1) → cardiolipin (1-16:0, 2-16:1, 3-16:1, 4-18:1) + 1-acylglycerophosphocholine (16:1) in the mitochondrial membrane. MLCL (1-16:0, 2-16:1, 4-18:1):PC (1-16:1, 2-16:1) acyltransferase, mitochondrial membrane (EC 2.3.1.23), encoded by A0A0L8RAH6_SACEU.
- cardiolipin (1-16:0, 2-16:1, 3-16:1, 4-18:1) + 1-acylglycerophosphocholine (18:0) → monolysocardiolipin (1-16:0, 2-16:1, 4-18:1) + phosphatidylcholine (1-18:0, 2-16:1) in the mitochondrial membrane. MLCL (1-16:0, 2-16:1, 4-18:1):PC (1-18:0, 2-16:1) acyltransferase, mitochondrial membrane (reversible) (EC 2.3.1.23), encoded by A0A0L8RAH6_SACEU.
- monolysocardiolipin (1-16:0, 2-16:1, 4-18:1) + phosphatidylcholine (1-18:0, 2-16:1) → cardiolipin (1-16:0, 2-16:1, 3-16:1, 4-18:1) + 1-acylglycerophosphocholine (18:0) in the mitochondrial membrane. MLCL (1-16:0, 2-16:1, 4-18:1):PC (1-18:0, 2-16:1) acyltransferase, mitochondrial membrane (EC 2.3.1.23), encoded by A0A0L8RAH6_SACEU.
- cardiolipin (1-16:0, 2-16:1, 3-16:1, 4-18:1) + 1-acylglycerophosphocholine (18:1) → monolysocardiolipin (1-16:0, 2-16:1, 4-18:1) + phosphatidylcholine (1-18:1, 2-16:1) in the mitochondrial membrane. MLCL (1-16:0, 2-16:1, 4-18:1):PC (1-18:1, 2-16:1) acyltransferase, mitochondrial membrane (reversible) (EC 2.3.1.23), encoded by A0A0L8RAH6_SACEU.
- monolysocardiolipin (1-16:0, 2-16:1, 4-18:1) + phosphatidylcholine (1-18:1, 2-16:1) → cardiolipin (1-16:0, 2-16:1, 3-16:1, 4-18:1) + 1-acylglycerophosphocholine (18:1) in the mitochondrial membrane. MLCL (1-16:0, 2-16:1, 4-18:1):PC (1-18:1, 2-16:1) acyltransferase, mitochondrial membrane (EC 2.3.1.23), encoded by A0A0L8RAH6_SACEU.
- 1-acylglycerophosphocholine (18:1) + cardiolipin (1-16:0, 2-16:1, 3-18:1, 4-18:1) → monolysocardiolipin (1-16:0, 2-16:1, 4-18:1) + phosphatidylcholine (1-18:1, 2-18:1) in the mitochondrial membrane. MLCL (1-16:0, 2-16:1, 4-18:1):PC (1-18:1, 2-18:1) acyltransferase, mitochondrial membrane (reversible) (EC 2.3.1.23), encoded by A0A0L8RAH6_SACEU.
- monolysocardiolipin (1-16:0, 2-16:1, 4-18:1) + phosphatidylcholine (1-16:0, 2-18:1) → 1-acylglycerophosphocholine (16:0) + cardiolipin (1-16:0, 2-16:1, 3-18:1, 4-18:1) in the mitochondrial membrane. MLCL (1-16:0, 2-16:1, 4-18:1):PC (1-16:0, 2-18:1) acyltransferase, mitochondrial membrane (EC 2.3.1.23), encoded by A0A0L8RAH6_SACEU.
- 1-acylglycerophosphocholine (16:0) + cardiolipin (1-16:0, 2-16:1, 3-18:1, 4-18:1) → monolysocardiolipin (1-16:0, 2-16:1, 4-18:1) + phosphatidylcholine (1-16:0, 2-18:1) in the mitochondrial membrane. MLCL (1-16:0, 2-16:1, 4-18:1):PC (1-16:0, 2-18:1) acyltransferase, mitochondrial membrane (reversible) (EC 2.3.1.23), encoded by A0A0L8RAH6_SACEU.
- monolysocardiolipin (1-16:0, 2-16:1, 4-18:1) + phosphatidylcholine (1-18:0, 2-18:1) → 1-acylglycerophosphocholine (18:0) + cardiolipin (1-16:0, 2-16:1, 3-18:1, 4-18:1) in the mitochondrial membrane. MLCL (1-16:0, 2-16:1, 4-18:1):PC (1-18:0, 2-18:1) acyltransferase, mitochondrial membrane (EC 2.3.1.23), encoded by A0A0L8RAH6_SACEU.
- 1-acylglycerophosphocholine (18:0) + cardiolipin (1-18:1, 2-18:1, 3-16:0, 4-18:1) → monolysocardiolipin (2-18:1, 3-16:0, 4-18:1) + phosphatidylcholine (1-18:0, 2-18:1) in the mitochondrial membrane. MLCL (2-18:1, 3-16:0, 4-18:1):PC (1-18:0, 2-18:1) acyltransferase, mitochondrial membrane (reversible) (EC 2.3.1.23), encoded by A0A0L8RAH6_SACEU.
- monolysocardiolipin (1-16:1, 2-16:1, 4-18:1) + phosphatidylcholine (1-18:0, 2-18:1) → 1-acylglycerophosphocholine (18:0) + cardiolipin (1-16:1, 2-16:1, 3-18:1, 4-18:1) in the mitochondrial membrane. MLCL (1-16:1, 2-16:1, 4-18:1):PC (1-18:0, 2-18:1) acyltransferase, mitochondrial membrane (EC 2.3.1.23), encoded by A0A0L8RAH6_SACEU.
- 1-acylglycerophosphocholine (18:0) + cardiolipin (1-18:1, 2-18:1, 3-16:1, 4-18:1) → monolysocardiolipin (2-18:1, 3-16:1, 4-18:1) + phosphatidylcholine (1-18:0, 2-18:1) in the mitochondrial membrane. MLCL (2-18:1, 3-16:1, 4-18:1):PC (1-18:0, 2-18:1) acyltransferase, mitochondrial membrane (reversible) (EC 2.3.1.23), encoded by A0A0L8RAH6_SACEU.
- monolysocardiolipin (1-18:0, 2-16:1, 4-16:1) + phosphatidylcholine (1-18:0, 2-18:1) → cardiolipin (1-18:0, 2-16:1, 3-18:1, 4-16:1) + 1-acylglycerophosphocholine (18:0) in the mitochondrial membrane. MLCL (1-18:0, 2-16:1, 4-16:1):PC (1-18:0, 2-18:1) acyltransferase, mitochondrial membrane (EC 2.3.1.23), encoded by A0A0L8RAH6_SACEU.
- H2O + cardiolipin (1-18:0, 2-16:1, 3-18:1, 4-16:1) → H+ + monolysocardiolipin (2-16:1, 3-18:1, 4-16:1) + stearate in the mitochondrial membrane. CL (1-18:0, 2-16:1, 3-18:1, 4-16:1) phospholipase (1-position), mitochondrial membrane (EC 3.5.1.-), encoded by A0A0L8RJS3_SACEU.
- cardiolipin (1-18:0, 2-16:1, 3-18:1, 4-16:1) + 1-acylglycerophosphocholine (16:0) → monolysocardiolipin (1-18:0, 2-16:1, 4-16:1) + phosphatidylcholine (1-16:0, 2-18:1) in the mitochondrial membrane. MLCL (1-18:0, 2-16:1, 4-16:1):PC (1-16:0, 2-18:1) acyltransferase, mitochondrial membrane (reversible) (EC 2.3.1.23), encoded by A0A0L8RAH6_SACEU.
- monolysocardiolipin (1-18:0, 2-16:1, 4-16:1) + phosphatidylcholine (1-16:0, 2-16:1) → cardiolipin (1-18:0, 2-16:1, 3-16:1, 4-16:1) + 1-acylglycerophosphocholine (16:0) in the mitochondrial membrane. MLCL (1-18:0, 2-16:1, 4-16:1):PC (1-16:0, 2-16:1) acyltransferase, mitochondrial membrane (EC 2.3.1.23), encoded by A0A0L8RAH6_SACEU.
- H2O + cardiolipin (1-18:0, 2-16:1, 3-16:1, 4-16:1) → H+ + monolysocardiolipin (2-16:1, 3-16:1, 4-16:1) + stearate in the mitochondrial membrane. CL (1-18:0, 2-16:1, 3-16:1, 4-16:1) phospholipase (1-position), mitochondrial membrane (EC 3.5.1.-), encoded by A0A0L8RJS3_SACEU.
- cardiolipin (1-18:0, 2-16:1, 3-16:1, 4-16:1) + 1-acylglycerophosphocholine (16:0) → monolysocardiolipin (1-18:0, 2-16:1, 4-16:1) + phosphatidylcholine (1-16:0, 2-16:1) in the mitochondrial membrane. MLCL (1-18:0, 2-16:1, 4-16:1):PC (1-16:0, 2-16:1) acyltransferase, mitochondrial membrane (reversible) (EC 2.3.1.23), encoded by A0A0L8RAH6_SACEU.
- monolysocardiolipin (1-18:0, 2-16:1, 4-16:1) + phosphatidylcholine (1-16:1, 2-16:1) → cardiolipin (1-18:0, 2-16:1, 3-16:1, 4-16:1) + 1-acylglycerophosphocholine (16:1) in the mitochondrial membrane. MLCL (1-18:0, 2-16:1, 4-16:1):PC (1-16:1, 2-16:1) acyltransferase, mitochondrial membrane (EC 2.3.1.23), encoded by A0A0L8RAH6_SACEU.
- cardiolipin (1-18:0, 2-16:1, 3-16:1, 4-16:1) + 1-acylglycerophosphocholine (16:1) → monolysocardiolipin (1-18:0, 2-16:1, 4-16:1) + phosphatidylcholine (1-16:1, 2-16:1) in the mitochondrial membrane. MLCL (1-18:0, 2-16:1, 4-16:1):PC (1-16:1, 2-16:1) acyltransferase, mitochondrial membrane (reversible) (EC 2.3.1.23), encoded by A0A0L8RAH6_SACEU.
- monolysocardiolipin (1-18:0, 2-16:1, 4-16:1) + phosphatidylcholine (1-18:0, 2-16:1) → cardiolipin (1-18:0, 2-16:1, 3-16:1, 4-16:1) + 1-acylglycerophosphocholine (18:0) in the mitochondrial membrane. MLCL (1-18:0, 2-16:1, 4-16:1):PC (1-18:0, 2-16:1) acyltransferase, mitochondrial membrane (EC 2.3.1.23), encoded by A0A0L8RAH6_SACEU.
- cardiolipin (1-18:0, 2-16:1, 3-16:1, 4-16:1) + 1-acylglycerophosphocholine (18:0) → monolysocardiolipin (1-18:0, 2-16:1, 4-16:1) + phosphatidylcholine (1-18:0, 2-16:1) in the mitochondrial membrane. MLCL (1-18:0, 2-16:1, 4-16:1):PC (1-18:0, 2-16:1) acyltransferase, mitochondrial membrane (reversible) (EC 2.3.1.23), encoded by A0A0L8RAH6_SACEU.
- monolysocardiolipin (1-18:0, 2-16:1, 4-16:1) + phosphatidylcholine (1-18:1, 2-16:1) → cardiolipin (1-18:0, 2-16:1, 3-16:1, 4-16:1) + 1-acylglycerophosphocholine (18:1) in the mitochondrial membrane. MLCL (1-18:0, 2-16:1, 4-16:1):PC (1-18:1, 2-16:1) acyltransferase, mitochondrial membrane (EC 2.3.1.23), encoded by A0A0L8RAH6_SACEU.
- cardiolipin (1-18:0, 2-16:1, 3-16:1, 4-16:1) + 1-acylglycerophosphocholine (18:1) → monolysocardiolipin (1-18:0, 2-16:1, 4-16:1) + phosphatidylcholine (1-18:1, 2-16:1) in the mitochondrial membrane. MLCL (1-18:0, 2-16:1, 4-16:1):PC (1-18:1, 2-16:1) acyltransferase, mitochondrial membrane (reversible) (EC 2.3.1.23), encoded by A0A0L8RAH6_SACEU.
- monolysocardiolipin (1-18:0, 2-16:1, 4-16:1) + phosphatidylcholine (1-16:0, 2-18:1) → cardiolipin (1-18:0, 2-16:1, 3-18:1, 4-16:1) + 1-acylglycerophosphocholine (16:0) in the mitochondrial membrane. MLCL (1-18:0, 2-16:1, 4-16:1):PC (1-16:0, 2-18:1) acyltransferase, mitochondrial membrane (EC 2.3.1.23), encoded by A0A0L8RAH6_SACEU.
- cardiolipin (1-18:0, 2-16:1, 3-18:1, 4-16:1) + 1-acylglycerophosphocholine (16:1) → monolysocardiolipin (1-18:0, 2-16:1, 4-16:1) + phosphatidylcholine (1-16:1, 2-18:1) in the mitochondrial membrane. MLCL (1-18:0, 2-16:1, 4-16:1):PC (1-16:1, 2-18:1) acyltransferase, mitochondrial membrane (reversible) (EC 2.3.1.23), encoded by A0A0L8RAH6_SACEU.
- monolysocardiolipin (1-18:0, 2-16:1, 4-16:1) + phosphatidylcholine (1-16:1, 2-18:1) → cardiolipin (1-18:0, 2-16:1, 3-18:1, 4-16:1) + 1-acylglycerophosphocholine (16:1) in the mitochondrial membrane. MLCL (1-18:0, 2-16:1, 4-16:1):PC (1-16:1, 2-18:1) acyltransferase, mitochondrial membrane (EC 2.3.1.23), encoded by A0A0L8RAH6_SACEU.
- cardiolipin (1-18:0, 2-16:1, 3-18:1, 4-16:1) + 1-acylglycerophosphocholine (18:0) → monolysocardiolipin (1-18:0, 2-16:1, 4-16:1) + phosphatidylcholine (1-18:0, 2-18:1) in the mitochondrial membrane. MLCL (1-18:0, 2-16:1, 4-16:1):PC (1-18:0, 2-18:1) acyltransferase, mitochondrial membrane (reversible) (EC 2.3.1.23), encoded by A0A0L8RAH6_SACEU.
- monolysocardiolipin (1-18:0, 2-16:1, 4-16:1) + phosphatidylcholine (1-18:1, 2-18:1) → cardiolipin (1-18:0, 2-16:1, 3-18:1, 4-16:1) + 1-acylglycerophosphocholine (18:1) in the mitochondrial membrane. MLCL (1-18:0, 2-16:1, 4-16:1):PC (1-18:1, 2-18:1) acyltransferase, mitochondrial membrane (EC 2.3.1.23), encoded by A0A0L8RAH6_SACEU.
- cardiolipin (1-18:0, 2-16:1, 3-18:1, 4-16:1) + 1-acylglycerophosphocholine (18:1) → monolysocardiolipin (1-18:0, 2-16:1, 4-16:1) + phosphatidylcholine (1-18:1, 2-18:1) in the mitochondrial membrane. MLCL (1-18:0, 2-16:1, 4-16:1):PC (1-18:1, 2-18:1) acyltransferase, mitochondrial membrane (reversible) (EC 2.3.1.23), encoded by A0A0L8RAH6_SACEU.
- monolysocardiolipin (1-16:1, 2-16:1, 4-18:1) + phosphatidylcholine (1-18:1, 2-18:1) → 1-acylglycerophosphocholine (18:1) + cardiolipin (1-16:1, 2-16:1, 3-18:1, 4-18:1) in the mitochondrial membrane. MLCL (1-16:1, 2-16:1, 4-18:1):PC (1-18:1, 2-18:1) acyltransferase, mitochondrial membrane (EC 2.3.1.23), encoded by A0A0L8RAH6_SACEU.
- 1-acylglycerophosphocholine (18:1) + cardiolipin (1-16:1, 2-16:1, 3-18:1, 4-18:1) → monolysocardiolipin (1-16:1, 2-16:1, 4-18:1) + phosphatidylcholine (1-18:1, 2-18:1) in the mitochondrial membrane. MLCL (1-16:1, 2-16:1, 4-18:1):PC (1-18:1, 2-18:1) acyltransferase, mitochondrial membrane (reversible) (EC 2.3.1.23), encoded by A0A0L8RAH6_SACEU.
- monolysocardiolipin (1-16:1, 2-16:1, 4-18:1) + phosphatidylcholine (1-16:1, 2-18:1) → 1-acylglycerophosphocholine (16:1) + cardiolipin (1-16:1, 2-16:1, 3-18:1, 4-18:1) in the mitochondrial membrane. MLCL (1-16:1, 2-16:1, 4-18:1):PC (1-16:1, 2-18:1) acyltransferase, mitochondrial membrane (EC 2.3.1.23), encoded by A0A0L8RAH6_SACEU.
- 1-acylglycerophosphocholine (16:1) + cardiolipin (1-16:0, 2-16:1, 3-18:1, 4-18:1) → monolysocardiolipin (1-16:0, 2-16:1, 4-18:1) + phosphatidylcholine (1-16:1, 2-18:1) in the mitochondrial membrane. MLCL (1-16:0, 2-16:1, 4-18:1):PC (1-16:1, 2-18:1) acyltransferase, mitochondrial membrane (reversible) (EC 2.3.1.23), encoded by A0A0L8RAH6_SACEU.
- monolysocardiolipin (1-18:0, 2-16:1, 4-18:1) + phosphatidylcholine (1-16:1, 2-18:1) → 1-acylglycerophosphocholine (16:1) + cardiolipin (1-18:0, 2-16:1, 3-18:1, 4-18:1) in the mitochondrial membrane. MLCL (1-18:0, 2-16:1, 4-18:1):PC (1-16:1, 2-18:1) acyltransferase, mitochondrial membrane (EC 2.3.1.23), encoded by A0A0L8RAH6_SACEU.
- 1-acylglycerophosphocholine (16:1) + cardiolipin (1-16:1, 2-16:1, 3-18:1, 4-18:1) → monolysocardiolipin (1-16:1, 2-16:1, 4-18:1) + phosphatidylcholine (1-16:1, 2-18:1) in the mitochondrial membrane. MLCL (1-16:1, 2-16:1, 4-18:1):PC (1-16:1, 2-18:1) acyltransferase, mitochondrial membrane (reversible) (EC 2.3.1.23), encoded by A0A0L8RAH6_SACEU.
- monolysocardiolipin (1-18:1, 2-16:1, 4-18:1) + phosphatidylcholine (1-16:1, 2-18:1) → 1-acylglycerophosphocholine (16:1) + cardiolipin (1-18:1, 2-16:1, 3-18:1, 4-18:1) in the mitochondrial membrane. MLCL (1-18:1, 2-16:1, 4-18:1):PC (1-16:1, 2-18:1) acyltransferase, mitochondrial membrane (EC 2.3.1.23), encoded by A0A0L8RAH6_SACEU.
- cardiolipin (1-18:0, 2-16:1, 3-16:1, 4-18:1) + 1-acylglycerophosphocholine (16:1) → monolysocardiolipin (1-18:0, 2-16:1, 4-18:1) + phosphatidylcholine (1-16:1, 2-16:1) in the mitochondrial membrane. MLCL (1-18:0, 2-16:1, 4-18:1):PC (1-16:1, 2-16:1) acyltransferase, mitochondrial membrane (reversible) (EC 2.3.1.23), encoded by A0A0L8RAH6_SACEU.
- monolysocardiolipin (1-18:0, 2-16:1, 4-18:1) + phosphatidylcholine (1-16:0, 2-16:1) → cardiolipin (1-18:0, 2-16:1, 3-16:1, 4-18:1) + 1-acylglycerophosphocholine (16:0) in the mitochondrial membrane. MLCL (1-18:0, 2-16:1, 4-18:1):PC (1-16:0, 2-16:1) acyltransferase, mitochondrial membrane (EC 2.3.1.23), encoded by A0A0L8RAH6_SACEU.
- H2O + cardiolipin (1-18:0, 2-16:1, 3-16:1, 4-18:1) → H+ + monolysocardiolipin (2-16:1, 3-16:1, 4-18:1) + stearate in the mitochondrial membrane. CL (1-18:0, 2-16:1, 3-16:1, 4-18:1) phospholipase (1-position), mitochondrial membrane (EC 3.5.1.-), encoded by A0A0L8RJS3_SACEU.
- cardiolipin (1-18:0, 2-16:1, 3-16:1, 4-18:1) + 1-acylglycerophosphocholine (16:0) → monolysocardiolipin (1-18:0, 2-16:1, 4-18:1) + phosphatidylcholine (1-16:0, 2-16:1) in the mitochondrial membrane. MLCL (1-18:0, 2-16:1, 4-18:1):PC (1-16:0, 2-16:1) acyltransferase, mitochondrial membrane (reversible) (EC 2.3.1.23), encoded by A0A0L8RAH6_SACEU.
- monolysocardiolipin (1-18:0, 2-16:1, 4-18:1) + phosphatidylcholine (1-16:1, 2-16:1) → cardiolipin (1-18:0, 2-16:1, 3-16:1, 4-18:1) + 1-acylglycerophosphocholine (16:1) in the mitochondrial membrane. MLCL (1-18:0, 2-16:1, 4-18:1):PC (1-16:1, 2-16:1) acyltransferase, mitochondrial membrane (EC 2.3.1.23), encoded by A0A0L8RAH6_SACEU.
- cardiolipin (1-18:0, 2-16:1, 3-16:1, 4-18:1) + 1-acylglycerophosphocholine (18:0) → monolysocardiolipin (1-18:0, 2-16:1, 4-18:1) + phosphatidylcholine (1-18:0, 2-16:1) in the mitochondrial membrane. MLCL (1-18:0, 2-16:1, 4-18:1):PC (1-18:0, 2-16:1) acyltransferase, mitochondrial membrane (reversible) (EC 2.3.1.23), encoded by A0A0L8RAH6_SACEU.
- monolysocardiolipin (1-18:0, 2-16:1, 4-18:1) + phosphatidylcholine (1-18:0, 2-16:1) → cardiolipin (1-18:0, 2-16:1, 3-16:1, 4-18:1) + 1-acylglycerophosphocholine (18:0) in the mitochondrial membrane. MLCL (1-18:0, 2-16:1, 4-18:1):PC (1-18:0, 2-16:1) acyltransferase, mitochondrial membrane (EC 2.3.1.23), encoded by A0A0L8RAH6_SACEU.
- cardiolipin (1-18:0, 2-16:1, 3-16:1, 4-18:1) + 1-acylglycerophosphocholine (18:1) → monolysocardiolipin (1-18:0, 2-16:1, 4-18:1) + phosphatidylcholine (1-18:1, 2-16:1) in the mitochondrial membrane. MLCL (1-18:0, 2-16:1, 4-18:1):PC (1-18:1, 2-16:1) acyltransferase, mitochondrial membrane (reversible) (EC 2.3.1.23), encoded by A0A0L8RAH6_SACEU.
- monolysocardiolipin (1-18:0, 2-16:1, 4-18:1) + phosphatidylcholine (1-18:1, 2-16:1) → cardiolipin (1-18:0, 2-16:1, 3-16:1, 4-18:1) + 1-acylglycerophosphocholine (18:1) in the mitochondrial membrane. MLCL (1-18:0, 2-16:1, 4-18:1):PC (1-18:1, 2-16:1) acyltransferase, mitochondrial membrane (EC 2.3.1.23), encoded by A0A0L8RAH6_SACEU.
- 1-acylglycerophosphocholine (18:1) + cardiolipin (1-18:0, 2-16:1, 3-18:1, 4-18:1) → monolysocardiolipin (1-18:0, 2-16:1, 4-18:1) + phosphatidylcholine (1-18:1, 2-18:1) in the mitochondrial membrane. MLCL (1-18:0, 2-16:1, 4-18:1):PC (1-18:1, 2-18:1) acyltransferase, mitochondrial membrane (reversible) (EC 2.3.1.23), encoded by A0A0L8RAH6_SACEU.
- monolysocardiolipin (1-18:0, 2-16:1, 4-18:1) + phosphatidylcholine (1-16:0, 2-18:1) → 1-acylglycerophosphocholine (16:0) + cardiolipin (1-18:0, 2-16:1, 3-18:1, 4-18:1) in the mitochondrial membrane. MLCL (1-18:0, 2-16:1, 4-18:1):PC (1-16:0, 2-18:1) acyltransferase, mitochondrial membrane (EC 2.3.1.23), encoded by A0A0L8RAH6_SACEU.
- 1-acylglycerophosphocholine (16:0) + cardiolipin (1-16:1, 2-16:1, 3-18:1, 4-18:1) → monolysocardiolipin (1-16:1, 2-16:1, 4-18:1) + phosphatidylcholine (1-16:0, 2-18:1) in the mitochondrial membrane. MLCL (1-16:1, 2-16:1, 4-18:1):PC (1-16:0, 2-18:1) acyltransferase, mitochondrial membrane (reversible) (EC 2.3.1.23), encoded by A0A0L8RAH6_SACEU.
- monolysocardiolipin (1-16:0, 2-18:1, 4-16:1) + phosphatidylcholine (1-16:0, 2-18:1) → cardiolipin (1-16:0, 2-18:1, 3-18:1, 4-16:1) + 1-acylglycerophosphocholine (16:0) in the mitochondrial membrane. MLCL (1-16:0, 2-18:1, 4-16:1):PC (1-16:0, 2-18:1) acyltransferase, mitochondrial membrane (EC 2.3.1.23), encoded by A0A0L8RAH6_SACEU.
- H2O + cardiolipin (1-16:0, 2-18:1, 3-18:1, 4-16:1) → H+ + palmitate + monolysocardiolipin (2-18:1, 3-18:1, 4-16:1) in the mitochondrial membrane. CL (1-16:0, 2-18:1, 3-18:1, 4-16:1) phospholipase (1-position), mitochondrial membrane (EC 3.5.1.-), encoded by A0A0L8RJS3_SACEU.
- cardiolipin (1-16:0, 2-18:1, 3-18:1, 4-16:1) + 1-acylglycerophosphocholine (16:0) → monolysocardiolipin (1-16:0, 2-18:1, 4-16:1) + phosphatidylcholine (1-16:0, 2-18:1) in the mitochondrial membrane. MLCL (1-16:0, 2-18:1, 4-16:1):PC (1-16:0, 2-18:1) acyltransferase, mitochondrial membrane (reversible) (EC 2.3.1.23), encoded by A0A0L8RAH6_SACEU.
- monolysocardiolipin (1-16:0, 2-18:1, 4-16:1) + phosphatidylcholine (1-16:0, 2-16:1) → cardiolipin (1-16:0, 2-18:1, 3-16:1, 4-16:1) + 1-acylglycerophosphocholine (16:0) in the mitochondrial membrane. MLCL (1-16:0, 2-18:1, 4-16:1):PC (1-16:0, 2-16:1) acyltransferase, mitochondrial membrane (EC 2.3.1.23), encoded by A0A0L8RAH6_SACEU.
- H2O + cardiolipin (1-16:0, 2-18:1, 3-16:1, 4-16:1) → H+ + palmitate + monolysocardiolipin (2-18:1, 3-16:1, 4-16:1) in the mitochondrial membrane. CL (1-16:0, 2-18:1, 3-16:1, 4-16:1) phospholipase (1-position), mitochondrial membrane (EC 3.5.1.-), encoded by A0A0L8RJS3_SACEU.
- cardiolipin (1-16:0, 2-18:1, 3-16:1, 4-16:1) + 1-acylglycerophosphocholine (16:0) → monolysocardiolipin (1-16:0, 2-18:1, 4-16:1) + phosphatidylcholine (1-16:0, 2-16:1) in the mitochondrial membrane. MLCL (1-16:0, 2-18:1, 4-16:1):PC (1-16:0, 2-16:1) acyltransferase, mitochondrial membrane (reversible) (EC 2.3.1.23), encoded by A0A0L8RAH6_SACEU.
- monolysocardiolipin (1-16:0, 2-18:1, 4-16:1) + phosphatidylcholine (1-16:1, 2-16:1) → cardiolipin (1-16:0, 2-18:1, 3-16:1, 4-16:1) + 1-acylglycerophosphocholine (16:1) in the mitochondrial membrane. MLCL (1-16:0, 2-18:1, 4-16:1):PC (1-16:1, 2-16:1) acyltransferase, mitochondrial membrane (EC 2.3.1.23), encoded by A0A0L8RAH6_SACEU.
- cardiolipin (1-16:0, 2-18:1, 3-16:1, 4-16:1) + 1-acylglycerophosphocholine (16:1) → monolysocardiolipin (1-16:0, 2-18:1, 4-16:1) + phosphatidylcholine (1-16:1, 2-16:1) in the mitochondrial membrane. MLCL (1-16:0, 2-18:1, 4-16:1):PC (1-16:1, 2-16:1) acyltransferase, mitochondrial membrane (reversible) (EC 2.3.1.23), encoded by A0A0L8RAH6_SACEU.
- monolysocardiolipin (1-16:0, 2-18:1, 4-16:1) + phosphatidylcholine (1-18:0, 2-16:1) → cardiolipin (1-16:0, 2-18:1, 3-16:1, 4-16:1) + 1-acylglycerophosphocholine (18:0) in the mitochondrial membrane. MLCL (1-16:0, 2-18:1, 4-16:1):PC (1-18:0, 2-16:1) acyltransferase, mitochondrial membrane (EC 2.3.1.23), encoded by A0A0L8RAH6_SACEU.
- cardiolipin (1-16:0, 2-18:1, 3-16:1, 4-16:1) + 1-acylglycerophosphocholine (18:0) → monolysocardiolipin (1-16:0, 2-18:1, 4-16:1) + phosphatidylcholine (1-18:0, 2-16:1) in the mitochondrial membrane. MLCL (1-16:0, 2-18:1, 4-16:1):PC (1-18:0, 2-16:1) acyltransferase, mitochondrial membrane (reversible) (EC 2.3.1.23), encoded by A0A0L8RAH6_SACEU.
- monolysocardiolipin (1-16:0, 2-18:1, 4-16:1) + phosphatidylcholine (1-18:1, 2-16:1) → cardiolipin (1-16:0, 2-18:1, 3-16:1, 4-16:1) + 1-acylglycerophosphocholine (18:1) in the mitochondrial membrane. MLCL (1-16:0, 2-18:1, 4-16:1):PC (1-18:1, 2-16:1) acyltransferase, mitochondrial membrane (EC 2.3.1.23), encoded by A0A0L8RAH6_SACEU.
- cardiolipin (1-16:0, 2-18:1, 3-16:1, 4-16:1) + 1-acylglycerophosphocholine (18:1) → monolysocardiolipin (1-16:0, 2-18:1, 4-16:1) + phosphatidylcholine (1-18:1, 2-16:1) in the mitochondrial membrane. MLCL (1-16:0, 2-18:1, 4-16:1):PC (1-18:1, 2-16:1) acyltransferase, mitochondrial membrane (reversible) (EC 2.3.1.23), encoded by A0A0L8RAH6_SACEU.
- monolysocardiolipin (1-16:0, 2-18:1, 4-16:1) + phosphatidylcholine (1-16:1, 2-18:1) → cardiolipin (1-16:0, 2-18:1, 3-18:1, 4-16:1) + 1-acylglycerophosphocholine (16:1) in the mitochondrial membrane. MLCL (1-16:0, 2-18:1, 4-16:1):PC (1-16:1, 2-18:1) acyltransferase, mitochondrial membrane (EC 2.3.1.23), encoded by A0A0L8RAH6_SACEU.
- cardiolipin (1-16:0, 2-18:1, 3-18:1, 4-16:1) + 1-acylglycerophosphocholine (16:1) → monolysocardiolipin (1-16:0, 2-18:1, 4-16:1) + phosphatidylcholine (1-16:1, 2-18:1) in the mitochondrial membrane. MLCL (1-16:0, 2-18:1, 4-16:1):PC (1-16:1, 2-18:1) acyltransferase, mitochondrial membrane (reversible) (EC 2.3.1.23), encoded by A0A0L8RAH6_SACEU.
- monolysocardiolipin (1-16:0, 2-18:1, 4-16:1) + phosphatidylcholine (1-18:0, 2-18:1) → cardiolipin (1-16:0, 2-18:1, 3-18:1, 4-16:1) + 1-acylglycerophosphocholine (18:0) in the mitochondrial membrane. MLCL (1-16:0, 2-18:1, 4-16:1):PC (1-18:0, 2-18:1) acyltransferase, mitochondrial membrane (EC 2.3.1.23), encoded by A0A0L8RAH6_SACEU.
- cardiolipin (1-16:0, 2-18:1, 3-18:1, 4-16:1) + 1-acylglycerophosphocholine (18:0) → monolysocardiolipin (1-16:0, 2-18:1, 4-16:1) + phosphatidylcholine (1-18:0, 2-18:1) in the mitochondrial membrane. MLCL (1-16:0, 2-18:1, 4-16:1):PC (1-18:0, 2-18:1) acyltransferase, mitochondrial membrane (reversible) (EC 2.3.1.23), encoded by A0A0L8RAH6_SACEU.
- monolysocardiolipin (1-16:0, 2-18:1, 4-16:1) + phosphatidylcholine (1-18:1, 2-18:1) → cardiolipin (1-16:0, 2-18:1, 3-18:1, 4-16:1) + 1-acylglycerophosphocholine (18:1) in the mitochondrial membrane. MLCL (1-16:0, 2-18:1, 4-16:1):PC (1-18:1, 2-18:1) acyltransferase, mitochondrial membrane (EC 2.3.1.23), encoded by A0A0L8RAH6_SACEU.
- cardiolipin (1-16:0, 2-18:1, 3-18:1, 4-16:1) + 1-acylglycerophosphocholine (18:1) → monolysocardiolipin (1-16:0, 2-18:1, 4-16:1) + phosphatidylcholine (1-18:1, 2-18:1) in the mitochondrial membrane. MLCL (1-16:0, 2-18:1, 4-16:1):PC (1-18:1, 2-18:1) acyltransferase, mitochondrial membrane (reversible) (EC 2.3.1.23), encoded by A0A0L8RAH6_SACEU.
- monolysocardiolipin (1-18:0, 2-16:1, 4-18:1) + phosphatidylcholine (1-18:1, 2-18:1) → 1-acylglycerophosphocholine (18:1) + cardiolipin (1-18:0, 2-16:1, 3-18:1, 4-18:1) in the mitochondrial membrane. MLCL (1-18:0, 2-16:1, 4-18:1):PC (1-18:1, 2-18:1) acyltransferase, mitochondrial membrane (EC 2.3.1.23), encoded by A0A0L8RAH6_SACEU.
- 1-acylglycerophosphocholine (18:1) + cardiolipin (1-18:1, 2-16:1, 3-18:1, 4-18:1) → monolysocardiolipin (1-18:1, 2-16:1, 4-18:1) + phosphatidylcholine (1-18:1, 2-18:1) in the mitochondrial membrane. MLCL (1-18:1, 2-16:1, 4-18:1):PC (1-18:1, 2-18:1) acyltransferase, mitochondrial membrane (reversible) (EC 2.3.1.23), encoded by A0A0L8RAH6_SACEU.
- monolysocardiolipin (1-18:1, 2-16:1, 4-18:1) + phosphatidylcholine (1-18:0, 2-18:1) → 1-acylglycerophosphocholine (18:0) + cardiolipin (1-18:1, 2-16:1, 3-18:1, 4-18:1) in the mitochondrial membrane. MLCL (1-18:1, 2-16:1, 4-18:1):PC (1-18:0, 2-18:1) acyltransferase, mitochondrial membrane (EC 2.3.1.23), encoded by A0A0L8RAH6_SACEU.
- 1-acylglycerophosphocholine (18:0) + cardiolipin (1-16:0, 2-16:1, 3-18:1, 4-18:1) → monolysocardiolipin (1-16:0, 2-16:1, 4-18:1) + phosphatidylcholine (1-18:0, 2-18:1) in the mitochondrial membrane. MLCL (1-16:0, 2-16:1, 4-18:1):PC (1-18:0, 2-18:1) acyltransferase, mitochondrial membrane (reversible) (EC 2.3.1.23), encoded by A0A0L8RAH6_SACEU.
- monolysocardiolipin (1-18:0, 2-16:1, 4-18:1) + phosphatidylcholine (1-18:0, 2-18:1) → 1-acylglycerophosphocholine (18:0) + cardiolipin (1-18:0, 2-16:1, 3-18:1, 4-18:1) in the mitochondrial membrane. MLCL (1-18:0, 2-16:1, 4-18:1):PC (1-18:0, 2-18:1) acyltransferase, mitochondrial membrane (EC 2.3.1.23), encoded by A0A0L8RAH6_SACEU.
- 1-acylglycerophosphocholine (18:0) + cardiolipin (1-16:1, 2-16:1, 3-18:1, 4-18:1) → monolysocardiolipin (1-16:1, 2-16:1, 4-18:1) + phosphatidylcholine (1-18:0, 2-18:1) in the mitochondrial membrane. MLCL (1-16:1, 2-16:1, 4-18:1):PC (1-18:0, 2-18:1) acyltransferase, mitochondrial membrane (reversible) (EC 2.3.1.23), encoded by A0A0L8RAH6_SACEU.